Poly-(R)-3-hydroxybutanoate biosynthesis in Halosimplex pelagicum

Class: Biopolymer metabolism. Proteins placed by automatic annotation (unreviewed entries).

Other members. Genes: HZS54_07780 (A0A7D5T4J2), phaC (HZS54_07785, A0A7D5TAQ5)
